Type V secretion system in Pasteurella multocida sub multocida Pm70

Genome GCF_000006825.1 (Gammaproteobacteria); 4 of 4 orthologous groups present.

- FhaC, Two-partner (type Vb) secretion system  protein, HlyB/FhaC/ShlB/HecB family (COG2831): PM_RS00280 (WP_014668275.1, 576 aa), PM_RS00290 (WP_041422496.1, 573 aa)
- TamB, Autotransporter translocation and assembly protein TamB (COG2911): PM_RS09420 (WP_010907350.1, 1300 aa)
- Hia, Type Vc autotransporter adhesin, Ata/Hia family (COG5295): PM_RS03695 (WP_010906810.1, 2712 aa), PM_RS08160 (WP_010907233.1, 1299 aa)
- EstA, Secreted esterase EstA, contains T5SS autotransporter beta-barrel domain (COG5571): PM_RS00380 (WP_010906468.1, 679 aa)
